A KEGG organism pathway
Organism: Nocardioides aromaticivorans (Prokaryotes > Bacteria > Actinomycetota > Nocardioides)
Projected from a reference pathway through KEGG orthologs, so not all of it need apply to this organism.

[Genes]
* CFH99_01705: anthranilate synthase component II [K01658; EC 4.1.3.27]
* CFH99_10580: 3-deoxy-7-phosphoheptulonate synthase class II [K01626; EC 2.5.1.54]
* CFH99_01700: phenazine-specific anthranilate synthase component I [K13063; EC 2.6.1.86]
* CFH99_24005: DNA-binding response regulator [K07667]
* CFH99_15000: amino acid permease [K20265]
* CFH99_04280: hypothetical protein [K02055]
* CFH99_04400: hypothetical protein [K02055]
* CFH99_24770: spermidine/putrescine ABC transporter substrate-binding protein [K02055]
* CFH99_04360: polyamine ABC transporter permease [K02053]
* CFH99_24780: spermidine/putrescine ABC transporter permease [K02053]
* CFH99_24775: spermidine/putrescine ABC transporter permease [K02054]
* CFH99_04355: polyamine ABC transporter ATP-binding protein [K02052]
* CFH99_24765: spermidine/putrescine ABC transporter ATP-binding protein [K02052]
* CFH99_10985: branched chain amino acid ABC transporter substrate-binding protein [K01999]
* CFH99_10990: branched-chain amino acid ABC transporter permease [K01997]
* CFH99_10995: branched-chain amino acid ABC transporter permease [K01998]
* CFH99_08330: ABC transporter ATP-binding protein [K01995]
* CFH99_11000: ABC transporter ATP-binding protein [K01995]
* CFH99_08335: ABC transporter ATP-binding protein [K01996]
* CFH99_11005: ABC transporter ATP-binding protein [K01996]
* CFH99_05760: bacillolysin [K20274]
* CFH99_03185: AMP-dependent synthetase [K01897; EC 6.2.1.3]
* CFH99_05625: AMP-dependent synthetase [K01897; EC 6.2.1.3]
* CFH99_09300: AMP-dependent synthetase [K01897; EC 6.2.1.3]
* CFH99_10445: long-chain fatty acid--CoA ligase [K01897; EC 6.2.1.3]
* CFH99_11200: AMP-dependent synthetase [K01897; EC 6.2.1.3]
* CFH99_16460: long-chain fatty acid--CoA ligase [K01897; EC 6.2.1.3]
* CFH99_21060: long-chain-fatty-acid--CoA ligase [K01897; EC 6.2.1.3]
* CFH99_02750: Crp/Fnr family transcriptional regulator [K10914]
* CFH99_23515: GTP cyclohydrolase [K01497; EC 3.5.4.25]
* ribD (CFH99_11705): riboflavin biosynthesis protein RibD [K11752; EC 3.5.4.26, 1.1.1.193]
* CFH99_05140: ABC transporter substrate-binding protein [K02035]
* CFH99_13910: ABC transporter substrate-binding protein [K02035]
* CFH99_15900: ABC transporter substrate-binding protein [K02035]
* CFH99_22740: ABC transporter [K02035]
* CFH99_05110: peptide ABC transporter [K02033]
* CFH99_13905: ABC transporter permease [K02033]
* CFH99_15895: ABC transporter permease [K02033]
* CFH99_22735: ABC transporter permease [K02033]
* CFH99_05115: ABC transporter permease [K02034]
* CFH99_13915: peptide ABC transporter permease [K02034]
* CFH99_15890: peptide ABC transporter permease [K02034]
* CFH99_22730: ABC transporter permease [K02034]
* CFH99_05120: dipeptide/oligopeptide/nickel ABC transporter ATP-binding protein [K02031]
* CFH99_13900: peptide ABC transporter ATP-binding protein [K02031]
* CFH99_15885: ABC transporter ATP-binding protein [K02031]
* CFH99_22725: ABC transporter ATP-binding protein [K02031]
* CFH99_05125: peptide ABC transporter ATP-binding protein [K02032]
* CFH99_13895: dipeptide/oligopeptide/nickel ABC transporter ATP-binding protein [K02032]
* CFH99_22720: ABC transporter ATP-binding protein [K02032]
* CFH99_01240: hypothetical protein [K03217]
* CFH99_24945: membrane protein insertase YidC [K03217]
* CFH99_03685: preprotein translocase subunit SecE [K03073]
* CFH99_13140: preprotein translocase subunit SecG [K03075]
* CFH99_06520: preprotein translocase subunit SecY [K03076]
* yajC (CFH99_13965): preprotein translocase subunit YajC [K03210]
* CFH99_08205: preprotein translocase subunit SecA [K03070; EC 7.4.2.8]
* CFH99_17155: signal recognition particle-docking protein FtsY [K03110]
* CFH99_17100: signal recognition particle protein [K03106; EC 3.6.5.4]
* CFH99_10270: phospholipase C, phosphocholine-specific [K01114; EC 3.1.4.3]

The pathway described above: Quorum sensing - Nocardioides aromaticivorans
KEGG pathway naro02024
Class: Cellular Processes > Cellular community - prokaryotes

Quorum sensing (QS) is a regulatory system that allows bacteria to share information about cell density and adjust gene expression accordingly. All QS bacteria produce and release chemical signal molecules called autoinducers (AIs) that increase in concentration as a function of cell density. The most commonly studied AIs belong to one of the following three categories: acylated homoserine lactones, also referred to as AI-1, used by Gram-negative bacteria; peptide signals, used by Gram-positive bacteria; and AI-2, used by both Gram-negative and Gram-positive bacteria. QS can be divided into at least 4 steps: production of AIs by the bacterial cell; release of AIs, either actively or passively, into the surrounding environment; recognition of AIs by specific receptors; and leading to changes in gene regulation once they exceed a threshold concentration. The processes controlled by QS include virulence, competence, conjugation, antibiotic production, motility, sporulation, and biofilm formation.
